Organism: Brassica oleracea
Source: MapMan bin assignment (PLAZA 5.0)

Genes assigned to this bin (5):
BolC1t00446H BolC7t46469H BolC8t49450H BolC3t17327H BolC3t20883H

MapMan bin: Amino acid metabolism > biosynthesis > serine family > non-photorespiratory serine > phosphoglycerate dehydrogenase
Identifier: 4.1.4.1.1
Parent bin: Amino acid metabolism > biosynthesis > serine family > non-photorespiratory serine
